Organism: Pisum sativum
Source: MapMan bin assignment (PLAZA 5.0)

Component FtsZ1 (2):
Psat2g010320, Psat5g175920

Component FtsZ2 (2):
Psat6g081080, Psat3g033560

MapMan bin: Cell cycle organisation > organelle division > plastid division > FtsZ prokaryotic-tubulin filaments
Identifier: 13.6.1.1
Parent bin: Cell cycle organisation > organelle division > plastid division
Child terms with annotated genes: Cell cycle organisation > organelle division > plastid division > FtsZ prokaryotic-tubulin filaments > component FtsZ1 (2); Cell cycle organisation > organelle division > plastid division > FtsZ prokaryotic-tubulin filaments > component FtsZ2 (2)
